One subsystem of AGORA2 Cutibacterium acnes PA 12 1 R1, a genome-scale metabolic model of Cutibacterium acnes PA 12 1 R1, version 2.01: 13 reactions and 13 genes.

reaction | equation | compartment | EC | gene rule | PMID
NAD Kinase | ATP + Nicotinamide adenine dinucleotide -> ADP + proton + Nicotinamide adenine dinucleotide phosphate | cytosol | 2.7.1.23 | Cutibacterium_acnes_PA_12_1_R1__.RAST.CDS.1454 | -
NAD kinase (dTTP) | dTTP + Nicotinamide adenine dinucleotide -> dTDP + proton + Nicotinamide adenine dinucleotide phosphate | cytosol | 2.7.1.23 | Cutibacterium_acnes_PA_12_1_R1__.RAST.CDS.1454 | -
Purine-Nucleoside Phosphorylase | hydrogenphosphate + N-Ribosylnicotinamide <-> proton + Nicotinamide + alpha-D-Ribose 1-phosphate | cytosol | 2.4.2.-, 2.4.2.1 | Cutibacterium_acnes_PA_12_1_R1__.RAST.CDS.1752 | -
nicotinamidase | Water + Nicotinamide -> Nicotinate + Ammonium | cytosol | 3.5.1.19 | Cutibacterium_acnes_PA_12_1_R1__.RAST.CDS.1031 | -
NAPRTase | proton + Nicotinate + 5-Phospho-alpha-D-ribose 1-diphosphate -> Nicotinate D-ribonucleotide + Diphosphate | cytosol | 2.4.2.11 | Cutibacterium_acnes_PA_12_1_R1__.RAST.CDS.1708 | -
Nicotinate-Nucleotide Adenylyltransferase | ATP + proton + Nicotinate D-ribonucleotide -> Deamino-NAD+ + Diphosphate | cytosol | 2.7.7.1, 2.7.7.18 | Cutibacterium_acnes_PA_12_1_R1__.RAST.CDS.879 | -
NAD synthase (nh3) | ATP + Deamino-NAD+ + Ammonium -> AMP + proton + Nicotinamide adenine dinucleotide + Diphosphate | cytosol | 6.3.1.5, 6.3.5.1 | Cutibacterium_acnes_PA_12_1_R1__.RAST.CDS.2306 | -
NAD Synthase (Glutamine-Hydrolysing) | ATP + Deamino-NAD+ + L-glutamine + Water -> AMP + L-glutamate + proton + Nicotinamide adenine dinucleotide + Diphosphate | cytosol | 6.3.5.1 | Cutibacterium_acnes_PA_12_1_R1__.RAST.CDS.2306 | -
Nicotinate-nucleotide dimethylbenzimidazole phosphoribosyltransferase | 5,6-Dimethylbenzimidazole + Nicotinate D-ribonucleotide -> N1-(5-Phospho-alpha-D-ribosyl)-5,6-dimethylbenzimidazole + proton + Nicotinate | cytosol | 2.4.2.21 | Cutibacterium_acnes_PA_12_1_R1__.RAST.CDS.990 or Cutibacterium_acnes_PA_12_1_R1__.RAST.CDS.459 | -
nucleotide phosphatase | proton + Nicotinate + alpha-D-Ribose 1-phosphate <-> Nicotinate D-ribonucleoside + hydrogenphosphate | cytosol | 2.4.2.1 | Cutibacterium_acnes_PA_12_1_R1__.RAST.CDS.1752 | -
Nicotinate D-Ribonucleotide Phosphohydrolase | Water + Nicotinate D-ribonucleotide -> Nicotinate D-ribonucleoside + hydrogenphosphate | cytosol | 3.1.3.-, 3.1.3.5 | Cutibacterium_acnes_PA_12_1_R1__.RAST.CDS.2118 or Cutibacterium_acnes_PA_12_1_R1__.RAST.CDS.2117 or Cutibacterium_acnes_PA_12_1_R1__.RAST.CDS.2116 | -
NAD(P) transhydrogenase (B-specific) | Nicotinamide adenine dinucleotide + Nicotinamide adenine dinucleotide phosphate - reduced <-> Nicotinamide adenine dinucleotide - reduced + Nicotinamide adenine dinucleotide phosphate | cytosol | 1.6.1.1 | Cutibacterium_acnes_PA_12_1_R1__.RAST.CDS.663 or Cutibacterium_acnes_PA_12_1_R1__.RAST.CDS.664 | -
NAD(P) transhydrogenase | 2 proton [extracellular space] + Nicotinamide adenine dinucleotide - reduced [cytosol] + Nicotinamide adenine dinucleotide phosphate [cytosol] -> 2 proton [cytosol] + Nicotinamide adenine dinucleotide [cytosol] + Nicotinamide adenine dinucleotide phosphate - reduced [cytosol] | several | 1.6.1.1 | Cutibacterium_acnes_PA_12_1_R1__.RAST.CDS.663 and Cutibacterium_acnes_PA_12_1_R1__.RAST.CDS.664 | -

Subsystem: NAD metabolism